# Nicotinate and nicotinamide metabolism - Osmia bicornis bicornis (red mason bee)
KEGG pathway obb00760
Organism: Osmia bicornis bicornis (red mason bee) (Eukaryotes > Animals > Insects > Hymenoptera)
The steps and any description are KEGG's general ones. This genome's genes are matched to them by orthology.
Class: Metabolism > Metabolism of cofactors and vitamins

## Reactions
  Deamino-NAD+ => NAD+. ATP + Deamino-NAD+ + L-Glutamine + H2O <=> AMP + Diphosphate + NAD+ + L-Glutamate (R00257, EC 6.3.5.1). Catalysed by NAD+ synthase (glutamine-hydrolysing): Nadsyn (114879703).
  Nicotinate D-ribonucleotide <=> Nicotinate. Nicotinate D-ribonucleotide + Diphosphate + ADP + Orthophosphate <=> Nicotinate + 5-Phospho-alpha-D-ribose 1-diphosphate + ATP + H2O + H+ (R01724, EC 6.3.4.21). Catalysed by nicotinate phosphoribosyltransferase: Naprt (114874677).
  Nicotinate D-ribonucleotide => Nicotinate D-ribonucleoside. Nicotinate D-ribonucleotide + H2O <=> Nicotinate D-ribonucleoside + Orthophosphate (R03346, EC 3.1.3.5). Catalysed by 5'-nucleotidase: Nt5b (114876766); 5'-nucleotidase: 114873865.
  Nicotinate D-ribonucleoside <=> Nicotinate. Nicotinate D-ribonucleoside + Orthophosphate <=> Nicotinate + alpha-D-Ribose 1-phosphate + H+ (R02295, EC 2.4.2.1). Catalysed by purine-nucleoside phosphorylase: 114873498.
  Nicotinate D-ribonucleoside => Nicotinate D-ribonucleotide. Nicotinate D-ribonucleotide + ADP <=> Nicotinate D-ribonucleoside + ATP (R03347, EC 2.7.1.173). Catalysed by nicotinamide/nicotinate riboside kinase: 114875417.
  NAD+ => Nicotinamide. NAD+ + H2O <=> Nicotinamide + ADP-ribose (R00102, EC 3.2.2.6). Catalysed by NAD(+) hydrolase SARM1: Sarm (114879123).
  NAD+ => NADP+. ATP + NAD+ <=> ADP + NADP+ (R00104, EC 2.7.1.23). Catalysed by NAD+ kinase: 114874266, 114880599, 114880972, 114880999.
  NAD+ => Nicotinamide. NAD+ + Histone N6-acetyl-L-lysine + H2O <=> Nicotinamide + Histone-L-lysine + O-Acetyl-ADP-ribose + H+ (R10633, EC 2.3.1.286). Catalysed by NAD-dependent protein deacetylase sirtuin 1: Sirt1 (114876075); NAD-dependent protein deacetylase sirtuin 2: Sirt2 (114880365); NAD-dependent protein deacetylase/lipoamidase sirtuin 4: Sirt4 (114877686); NAD-dependent protein deacetylase sirtuin 5: 114874218; NAD-dependent protein deacetylase sirtuin 6: Sirt6 (114878027); NAD-dependent protein deacetylase sirtuin 7: Sirt7 (114872635).
  NAD+ => Nicotinamide. NAD+ + Protein N6-acetyl-L-lysine + H2O <=> Nicotinamide + Protein lysine + O-Acetyl-ADP-ribose + H+ (R10634, EC 2.3.1.286). Catalysed by NAD-dependent protein deacetylase sirtuin 1: Sirt1; NAD-dependent protein deacetylase sirtuin 2: Sirt2; NAD-dependent protein deacetylase/lipoamidase sirtuin 4: Sirt4; NAD-dependent protein deacetylase sirtuin 5: 114874218; NAD-dependent protein deacetylase sirtuin 6: Sirt6; NAD-dependent protein deacetylase sirtuin 7: Sirt7.
  Nicotinamide D-ribonucleotide => Nicotinamide-beta-riboside. Nicotinamide D-ribonucleotide + H2O <=> Nicotinamide-beta-riboside + Orthophosphate (R02323, EC 3.1.3.5). Catalysed by 5'-nucleotidase: Nt5b; 5'-nucleotidase: 114873865.
  Nicotinamide-beta-riboside <=> Nicotinamide. Nicotinamide-beta-riboside + Orthophosphate <=> Nicotinamide + alpha-D-Ribose 1-phosphate (R02294, EC 2.4.2.1). Catalysed by purine-nucleoside phosphorylase: 114873498.
  Nicotinamide-beta-riboside => Nicotinamide D-ribonucleotide. ATP + Nicotinamide-beta-riboside <=> ADP + Nicotinamide D-ribonucleotide (R02324, EC 2.7.1.22). Catalysed by nicotinamide/nicotinate riboside kinase: 114875417.
